Organism: Psychrobacillus lasiicapitis. Proteins placed by automatic annotation (unreviewed entries).

Sub-pathway: chorismate from D-erythrose 4-phosphate and phosphoenolpyruvate
Step 2 of 7: 3-dehydroquinate synthase (EC 4.2.3.4). Genes: aroB (FG382_02100, A0A544THS0)
  7-phospho-2-dehydro-3-deoxy-D-arabino-heptonate = 3-dehydroquinate + phosphate [RHEA:21968]
Step 3 of 7: 3-dehydroquinate dehydratase (EC 4.2.1.10). Genes: aroD (FG382_13030, A0A544T517)
  3-dehydroquinate = 3-dehydroshikimate + H2O [RHEA:21096]
Step 4 of 7: shikimate dehydrogenase (NADP(+)) (EC 1.1.1.25). Genes: aroE (FG382_07385, A0A544T9Y8)
  shikimate + NADP(+) = 3-dehydroshikimate + NADPH + H(+) [RHEA:17737]
Step 5 of 7: shikimate kinase (EC 2.7.1.71). Genes: aroK (FG382_08530, A0A544TAJ5)
  shikimate + ATP = 3-phosphoshikimate + ADP + H(+) [RHEA:13121]
Step 6 of 7: 3-phosphoshikimate 1-carboxyvinyltransferase (EC 2.5.1.19). Genes: aroA (FG382_02080, A0A544THN9)
  3-phosphoshikimate + phosphoenolpyruvate = 5-O-(1-carboxyvinyl)-3-phosphoshikimate + phosphate [RHEA:21256]
Step 7 of 7: chorismate synthase (EC 4.2.3.5). Genes: aroC (FG382_02105, A0A544THN4)
  5-O-(1-carboxyvinyl)-3-phosphoshikimate = chorismate + phosphate [RHEA:21020]

Pathway: chorismate biosynthesis (metabolic intermediate biosynthesis) in Psychrobacillus lasiicapitis.
